Organism: Marinomonas pollencensis. Proteins placed by automatic annotation (unreviewed entries).

Sub-pathway: 4-methyl-5-(2-phosphoethyl)-thiazole from 5-(2-hydroxyethyl)-4-methylthiazole
Step 1 of 1: hydroxyethylthiazole kinase (EC 2.7.1.50). Genes: thiM (DFP81_101413, A0A3E0DTH3)
  5-(2-hydroxyethyl)-4-methylthiazole + ATP = 4-methyl-5-(2-phosphooxyethyl)-thiazole + ADP + H(+) [RHEA:24212]

Sub-pathway: thiamine phosphate from 4-amino-2-methyl-5-diphosphomethylpyrimidine and 4-methyl-5-(2-phosphoethyl)-thiazole
Step 1 of 1: thiamine phosphate synthase (EC 2.5.1.3). Genes: thiE (DFP81_11248, A0A3E0DGI2), thiE (DFP81_101414, A0A3E0DWF5)
  2-(2-carboxy-4-methylthiazol-5-yl)ethyl phosphate + 4-amino-2-methyl-5-(diphosphooxymethyl)pyrimidine + 2 H(+) = thiamine phosphate + CO2 + diphosphate [RHEA:47848]
  4-methyl-5-(2-phosphooxyethyl)-thiazole + 4-amino-2-methyl-5-(diphosphooxymethyl)pyrimidine + H(+) = thiamine phosphate + diphosphate [RHEA:22328]
  2-[(2R,5Z)-2-carboxy-4-methylthiazol-5(2H)-ylidene]ethyl phosphate + 4-amino-2-methyl-5-(diphosphooxymethyl)pyrimidine + 2 H(+) = thiamine phosphate + CO2 + diphosphate [RHEA:47844]

Sub-pathway: thiamine diphosphate from thiamine phosphate
Step 1 of 1: thiamine-phosphate kinase (EC 2.7.4.16). Genes: thiL (DFP81_10991, A0A3E0DIF1)
  thiamine phosphate + ATP = thiamine diphosphate + ADP [RHEA:15913]

Not placed at a step:
Member: tRNA uracil 4-sulfurtransferase (EC 2.8.1.4). Genes: thiI (DFP81_108102, A0A3E0DMC5)
  [ThiI sulfur-carrier protein]-S-sulfanyl-L-cysteine + a uridine in tRNA + 2 reduced [2Fe-2S]-[ferredoxin] + ATP + H(+) = [ThiI sulfur-carrier protein]-L-cysteine + a 4-thiouridine in tRNA + 2 oxidized [2Fe-2S]-[ferredoxin] + AMP + diphosphate [RHEA:24176]
  [ThiS sulfur-carrier protein]-C-terminal Gly-Gly-AMP + S-sulfanyl-L-cysteinyl-[cysteine desulfurase] + AH2 = [ThiS sulfur-carrier protein]-C-terminal-Gly-aminoethanethioate + L-cysteinyl-[cysteine desulfurase] + A + AMP + 2 H(+) [RHEA:43340]
Member: phosphomethylpyrimidine synthase (EC 4.1.99.17). Genes: thiC (DFP81_11247, A0A3E0DI78)
  5-amino-1-(5-phospho-beta-D-ribosyl)imidazole + S-adenosyl-L-methionine = 4-amino-2-methyl-5-(phosphooxymethyl)pyrimidine + CO + 5'-deoxyadenosine + formate + L-methionine + 3 H(+) [RHEA:24840]
Member: thiazole synthase (EC 2.8.1.10). Genes: thiG (DFP81_11250, A0A3E0DK04)
  [ThiS sulfur-carrier protein]-C-terminal-Gly-aminoethanethioate + 2-iminoacetate + 1-deoxy-D-xylulose 5-phosphate = [ThiS sulfur-carrier protein]-C-terminal Gly-Gly + 2-[(2R,5Z)-2-carboxy-4-methylthiazol-5(2H)-ylidene]ethyl phosphate + 2 H2O + H(+) [RHEA:26297]
Member: aminopyrimidine aminohydrolase (EC 3.5.99.2). Genes: DFP81_101412 (A0A3E0DTH1)
  4-amino-5-aminomethyl-2-methylpyrimidine + H2O = 4-amino-5-hydroxymethyl-2-methylpyrimidine + NH4(+) [RHEA:31799]
  thiamine + H2O = 5-(2-hydroxyethyl)-4-methylthiazole + 4-amino-5-hydroxymethyl-2-methylpyrimidine + H(+) [RHEA:17509]
Other members. Genes: DFP81_101408 (A0A3E0DVA7)

Pathway: thiamine diphosphate biosynthesis (cofactor biosynthesis) in Marinomonas pollencensis.
